MapMan bin: RNA biosynthesis > RNA polymerase II-dependent transcription > transcription elongation > ELONGATOR transcription elongation complex > component ELP3
Species: Zea mays
Database: MapMan bin assignment (MapMan store resource 537)
Identifier: 15.3.5.2.3
Parent bin: RNA biosynthesis > RNA polymerase II-dependent transcription > transcription elongation > ELONGATOR transcription elongation complex

Genes assigned to this bin (2):
- LOC100383540 (Elongator complex protein 3)
- LOC100216833 (uncharacterized LOC100216833)
